Pathway: Ribosome - Curtobacterium poinsettiae
KEGG pathway cpon03010
Organism: Curtobacterium poinsettiae (Prokaryotes > Bacteria > Actinomycetota > Curtobacterium)
Derived from the reference map by orthology, which does not show that the pathway is active here.
Only part of this genome's gene assignments is listed here.
Class: Genetic Information Processing > Translation

[Genes]
- rplK (N8D78_14450): large subunit ribosomal protein L11 [K02867]
- rplN (N8D78_01385): large subunit ribosomal protein L14 [K02874]
- rplP (N8D78_01400): large subunit ribosomal protein L16 [K02878]
- rplR (N8D78_01360): large subunit ribosomal protein L18 [K02881]
- rplW (N8D78_01425): large subunit ribosomal protein L23 [K02892]
- rplX (N8D78_01380): large subunit ribosomal protein L24 [K02895]
- N8D78_06300: 50S ribosomal protein L25/general stress protein Ctc [K02897]
- rpmB (N8D78_04395): large subunit ribosomal protein L28 [K02902]
- rplC (N8D78_01435): large subunit ribosomal protein L3 [K02906]
- rpmG (N8D78_04400): large subunit ribosomal protein L33 [K02913]
- rpmJ (N8D78_01315): large subunit ribosomal protein L36 [K02919]
- ykgO (N8D78_15265): large subunit ribosomal protein L36 [K02919]
- rplI (N8D78_02345): large subunit ribosomal protein L9 [K02939]
- rpsA (N8D78_11935): small subunit ribosomal protein S1 [K02945]
- rpsL (N8D78_01470): small subunit ribosomal protein S12 [K02950]
- rpsN (N8D78_04405): small subunit ribosomal protein S14 [K02954]
- rpsS (N8D78_01415): small subunit ribosomal protein S19 [K02965]
- rpsB (N8D78_12980): small subunit ribosomal protein S2 [K02967]
- rpsD (N8D78_12215): small subunit ribosomal protein S4 [K02986]
- rpsF (N8D78_02360): small subunit ribosomal protein S6 [K02990]
- rpsG (N8D78_01465): small subunit ribosomal protein S7 [K02992]
- rpsH (N8D78_01370): small subunit ribosomal protein S8 [K02994]
- rpsI (N8D78_01265): small subunit ribosomal protein S9 [K02996]
